Lipoprotein biosynthesis (signal peptide cleavage) in Novosphingobium chloroacetimidivorans

Class: Protein modification. Proteins placed by automatic annotation (unreviewed entries).

Other members. Genes: lspA (HNO88_001132, A0A7W7K8E8)
